A KEGG organism pathway
Organism: Methyloligella sp. GL2 (Prokaryotes > Bacteria > Alphaproteobacteria > Methyloligella)
Projected from a reference pathway through KEGG orthologs, so not all of it need apply to this organism.

Reaction sequence 1:
Step 1: Acetyl-[acyl-carrier protein] + Malonyl-[acyl-carrier protein] => Acetoacetyl-[acp]. Acetyl-[acyl-carrier protein] + Malonyl-[acyl-carrier protein] <=> Acetoacetyl-[acp] + CO2 + Acyl-carrier protein (R04355, EC 2.3.1.179, 2.3.1.41). Catalysed by 3-oxoacyl-[acyl-carrier-protein] synthase I: fabB (HT051_14950); 3-oxoacyl-[acyl-carrier-protein] synthase II: fabF (HT051_08390).
Step 2: Acetoacetyl-[acp] <=> (3R)-3-Hydroxybutanoyl-[acyl-carrier protein]. (3R)-3-Hydroxybutanoyl-[acyl-carrier protein] + NADP+ <=> Acetoacetyl-[acp] + NADPH + H+ (R04533, EC 1.1.1.100). Catalysed by 3-oxoacyl-[acyl-carrier protein] reductase: HT051_01425, fabG (HT051_08380), fabG (HT051_00230).
Step 3: (3R)-3-Hydroxybutanoyl-[acyl-carrier protein] <=> But-2-enoyl-[acyl-carrier protein]. (3R)-3-Hydroxybutanoyl-[acyl-carrier protein] <=> But-2-enoyl-[acyl-carrier protein] + H2O (R04428, EC 4.2.1.59). Catalysed by 3-hydroxyacyl-[acyl-carrier protein] dehydratase / trans-2-decenoyl-[acyl-carrier protein] isomerase: fabA (HT051_14955); 3-hydroxyacyl-[acyl-carrier-protein] dehydratase: fabZ (HT051_08690).
Step 4: But-2-enoyl-[acyl-carrier protein] <=> Butyryl-[acp]. Butyryl-[acp] + NAD+ <=> But-2-enoyl-[acyl-carrier protein] + NADH + H+ (R04429, EC 1.3.1.9). Catalysed by enoyl-[acyl-carrier protein] reductase I: fabI (HT051_07300), fabI (HT051_12850), fabI (HT051_14945). Alternatively: Butyryl-[acp] + NADP+ <=> But-2-enoyl-[acyl-carrier protein] + NADPH + H+ (R04430, EC 1.3.1.10). Catalysed by enoyl-[acyl-carrier protein] reductase I: fabI.
Step 5: Butyryl-[acp] + Malonyl-[acyl-carrier protein] => 3-Oxohexanoyl-[acp]. Butyryl-[acp] + Malonyl-[acyl-carrier protein] <=> 3-Oxohexanoyl-[acp] + CO2 + Acyl-carrier protein (R04952, EC 2.3.1.179, 2.3.1.41). Catalysed by 3-oxoacyl-[acyl-carrier-protein] synthase I: fabB; 3-oxoacyl-[acyl-carrier-protein] synthase II: fabF.
Step 6: 3-Oxohexanoyl-[acp] <=> (3R)-3-Hydroxyhexanoyl-[acyl-carrier protein]. (3R)-3-Hydroxyhexanoyl-[acyl-carrier protein] + NADP+ <=> 3-Oxohexanoyl-[acp] + NADPH + H+ (R04953, EC 1.1.1.100). Catalysed by 3-oxoacyl-[acyl-carrier protein] reductase: HT051_01425, fabG.
Step 7: (3R)-3-Hydroxyhexanoyl-[acyl-carrier protein] <=> trans-Hex-2-enoyl-[acp]. (3R)-3-Hydroxyhexanoyl-[acyl-carrier protein] <=> trans-Hex-2-enoyl-[acp] + H2O (R04954, EC 4.2.1.59). Catalysed by 3-hydroxyacyl-[acyl-carrier protein] dehydratase / trans-2-decenoyl-[acyl-carrier protein] isomerase: fabA; 3-hydroxyacyl-[acyl-carrier-protein] dehydratase: fabZ.
Step 8: trans-Hex-2-enoyl-[acp] <=> Hexanoyl-[acp]. Hexanoyl-[acp] + NAD+ <=> trans-Hex-2-enoyl-[acp] + NADH + H+ (R04955, EC 1.3.1.9). Catalysed by enoyl-[acyl-carrier protein] reductase I: fabI. Alternatively: Hexanoyl-[acp] + NADP+ <=> trans-Hex-2-enoyl-[acp] + NADPH + H+ (R04956, EC 1.3.1.10). Catalysed by enoyl-[acyl-carrier protein] reductase I: fabI.
Step 9: Hexanoyl-[acp] + Malonyl-[acyl-carrier protein] => 3-Oxooctanoyl-[acp]. Hexanoyl-[acp] + Malonyl-[acyl-carrier protein] <=> 3-Oxooctanoyl-[acp] + CO2 + Acyl-carrier protein (R04957, EC 2.3.1.179, 2.3.1.41). Catalysed by 3-oxoacyl-[acyl-carrier-protein] synthase I: fabB; 3-oxoacyl-[acyl-carrier-protein] synthase II: fabF.
Step 10: 3-Oxooctanoyl-[acp] <=> (3R)-3-Hydroxyoctanoyl-[acyl-carrier protein]. (3R)-3-Hydroxyoctanoyl-[acyl-carrier protein] + NADP+ <=> 3-Oxooctanoyl-[acp] + NADPH + H+ (R04536, EC 1.1.1.100). Catalysed by 3-oxoacyl-[acyl-carrier protein] reductase: HT051_01425, fabG.
Step 11: (3R)-3-Hydroxyoctanoyl-[acyl-carrier protein] <=> trans-Oct-2-enoyl-[acp]. (3R)-3-Hydroxyoctanoyl-[acyl-carrier protein] <=> trans-Oct-2-enoyl-[acp] + H2O (R04537, EC 4.2.1.59). Catalysed by 3-hydroxyacyl-[acyl-carrier protein] dehydratase / trans-2-decenoyl-[acyl-carrier protein] isomerase: fabA; 3-hydroxyacyl-[acyl-carrier-protein] dehydratase: fabZ.
Step 12: trans-Oct-2-enoyl-[acp] <=> Octanoyl-[acp]. Octanoyl-[acp] + NAD+ <=> trans-Oct-2-enoyl-[acp] + NADH + H+ (R04958, EC 1.3.1.9). Catalysed by enoyl-[acyl-carrier protein] reductase I: fabI. Alternatively: Octanoyl-[acp] + NADP+ <=> trans-Oct-2-enoyl-[acp] + NADPH + H+ (R04959, EC 1.3.1.10). Catalysed by enoyl-[acyl-carrier protein] reductase I: fabI.
Step 13: Octanoyl-[acp] + Malonyl-[acyl-carrier protein] => 3-Oxodecanoyl-[acp]. Octanoyl-[acp] + Malonyl-[acyl-carrier protein] <=> 3-Oxodecanoyl-[acp] + CO2 + Acyl-carrier protein (R04960, EC 2.3.1.179, 2.3.1.41). Catalysed by 3-oxoacyl-[acyl-carrier-protein] synthase I: fabB; 3-oxoacyl-[acyl-carrier-protein] synthase II: fabF.
Step 14: 3-Oxodecanoyl-[acp] <=> (3R)-3-Hydroxydecanoyl-[acyl-carrier protein]. (3R)-3-Hydroxydecanoyl-[acyl-carrier protein] + NADP+ <=> 3-Oxodecanoyl-[acp] + NADPH (R04534, EC 1.1.1.100). Catalysed by 3-oxoacyl-[acyl-carrier protein] reductase: HT051_01425, fabG.
Step 15: (3R)-3-Hydroxydecanoyl-[acyl-carrier protein] <=> trans-Dec-2-enoyl-[acp]. (3R)-3-Hydroxydecanoyl-[acyl-carrier protein] <=> trans-Dec-2-enoyl-[acp] + H2O (R04535, EC 4.2.1.59). Catalysed by 3-hydroxyacyl-[acyl-carrier protein] dehydratase / trans-2-decenoyl-[acyl-carrier protein] isomerase: fabA; 3-hydroxyacyl-[acyl-carrier-protein] dehydratase: fabZ.
Step 16: trans-Dec-2-enoyl-[acp] <=> Decanoyl-[acp]. Decanoyl-[acp] + NAD+ <=> trans-Dec-2-enoyl-[acp] + NADH + H+ (R04961, EC 1.3.1.9). Catalysed by enoyl-[acyl-carrier protein] reductase I: fabI. Alternatively: Decanoyl-[acp] + NADP+ <=> trans-Dec-2-enoyl-[acp] + NADPH + H+ (R04962, EC 1.3.1.10). Catalysed by enoyl-[acyl-carrier protein] reductase I: fabI.
Step 17: Decanoyl-[acp] + Malonyl-[acyl-carrier protein] => 3-Oxododecanoyl-[acp]. Decanoyl-[acp] + Malonyl-[acyl-carrier protein] <=> 3-Oxododecanoyl-[acp] + CO2 + Acyl-carrier protein (R04963, EC 2.3.1.179, 2.3.1.41). Catalysed by 3-oxoacyl-[acyl-carrier-protein] synthase I: fabB; 3-oxoacyl-[acyl-carrier-protein] synthase II: fabF.
Step 18: 3-Oxododecanoyl-[acp] <=> (3R)-3-Hydroxydodecanoyl-[acyl-carrier protein]. (3R)-3-Hydroxydodecanoyl-[acyl-carrier protein] + NADP+ <=> 3-Oxododecanoyl-[acp] + NADPH + H+ (R04964, EC 1.1.1.100). Catalysed by 3-oxoacyl-[acyl-carrier protein] reductase: HT051_01425, fabG.
Step 19: (3R)-3-Hydroxydodecanoyl-[acyl-carrier protein] <=> trans-Dodec-2-enoyl-[acp]. (3R)-3-Hydroxydodecanoyl-[acyl-carrier protein] <=> trans-Dodec-2-enoyl-[acp] + H2O (R04965, EC 4.2.1.59). Catalysed by 3-hydroxyacyl-[acyl-carrier protein] dehydratase / trans-2-decenoyl-[acyl-carrier protein] isomerase: fabA; 3-hydroxyacyl-[acyl-carrier-protein] dehydratase: fabZ.
Step 20: trans-Dodec-2-enoyl-[acp] <=> Dodecanoyl-[acyl-carrier protein]. Dodecanoyl-[acyl-carrier protein] + NAD+ <=> trans-Dodec-2-enoyl-[acp] + NADH + H+ (R04724, EC 1.3.1.9). Catalysed by enoyl-[acyl-carrier protein] reductase I: fabI. Alternatively: Dodecanoyl-[acyl-carrier protein] + NADP+ <=> trans-Dodec-2-enoyl-[acp] + NADPH + H+ (R04725, EC 1.3.1.10). Catalysed by enoyl-[acyl-carrier protein] reductase I: fabI.
Step 21: Dodecanoyl-[acyl-carrier protein] + Malonyl-[acyl-carrier protein] => 3-Oxotetradecanoyl-[acp]. Dodecanoyl-[acyl-carrier protein] + Malonyl-[acyl-carrier protein] <=> 3-Oxotetradecanoyl-[acp] + CO2 + Acyl-carrier protein (R04726, EC 2.3.1.179, 2.3.1.41). Catalysed by 3-oxoacyl-[acyl-carrier-protein] synthase I: fabB; 3-oxoacyl-[acyl-carrier-protein] synthase II: fabF.
Step 22: 3-Oxotetradecanoyl-[acp] <=> (3R)-3-Hydroxytetradecanoyl-[acyl-carrier protein]. (3R)-3-Hydroxytetradecanoyl-[acyl-carrier protein] + NADP+ <=> 3-Oxotetradecanoyl-[acp] + NADPH + H+ (R04566, EC 1.1.1.100). Catalysed by 3-oxoacyl-[acyl-carrier protein] reductase: HT051_01425, fabG.
Step 23: (3R)-3-Hydroxytetradecanoyl-[acyl-carrier protein] <=> trans-Tetradec-2-enoyl-[acp]. (3R)-3-Hydroxytetradecanoyl-[acyl-carrier protein] <=> trans-Tetradec-2-enoyl-[acp] + H2O (R04568, EC 4.2.1.59). Catalysed by 3-hydroxyacyl-[acyl-carrier protein] dehydratase / trans-2-decenoyl-[acyl-carrier protein] isomerase: fabA; 3-hydroxyacyl-[acyl-carrier-protein] dehydratase: fabZ.
Step 24: trans-Tetradec-2-enoyl-[acp] <=> Tetradecanoyl-[acp]. Tetradecanoyl-[acp] + NAD+ <=> trans-Tetradec-2-enoyl-[acp] + NADH + H+ (R04966, EC 1.3.1.9). Catalysed by enoyl-[acyl-carrier protein] reductase I: fabI. Alternatively: Tetradecanoyl-[acp] + NADP+ <=> trans-Tetradec-2-enoyl-[acp] + NADPH + H+ (R04967, EC 1.3.1.10). Catalysed by enoyl-[acyl-carrier protein] reductase I: fabI.
Step 25: Tetradecanoyl-[acp] + Malonyl-[acyl-carrier protein] => 3-Oxohexadecanoyl-[acp]. Tetradecanoyl-[acp] + Malonyl-[acyl-carrier protein] <=> 3-Oxohexadecanoyl-[acp] + CO2 + Acyl-carrier protein (R04968, EC 2.3.1.179, 2.3.1.41). Catalysed by 3-oxoacyl-[acyl-carrier-protein] synthase I: fabB; 3-oxoacyl-[acyl-carrier-protein] synthase II: fabF.
Step 26: 3-Oxohexadecanoyl-[acp] <=> (3R)-3-Hydroxypalmitoyl-[acyl-carrier protein]. (3R)-3-Hydroxypalmitoyl-[acyl-carrier protein] + NADP+ <=> 3-Oxohexadecanoyl-[acp] + NADPH + H+ (R04543, EC 1.1.1.100). Catalysed by 3-oxoacyl-[acyl-carrier protein] reductase: HT051_01425, fabG.
Step 27: (3R)-3-Hydroxypalmitoyl-[acyl-carrier protein] <=> trans-Hexadec-2-enoyl-[acp]. (3R)-3-Hydroxypalmitoyl-[acyl-carrier protein] <=> trans-Hexadec-2-enoyl-[acp] + H2O (R04544, EC 4.2.1.59). Catalysed by 3-hydroxyacyl-[acyl-carrier protein] dehydratase / trans-2-decenoyl-[acyl-carrier protein] isomerase: fabA; 3-hydroxyacyl-[acyl-carrier-protein] dehydratase: fabZ.
Step 28: trans-Hexadec-2-enoyl-[acp] <=> Hexadecanoyl-[acp]. Hexadecanoyl-[acp] + NAD+ <=> trans-Hexadec-2-enoyl-[acp] + NADH + H+ (R04969, EC 1.3.1.9). Catalysed by enoyl-[acyl-carrier protein] reductase I: fabI. Alternatively: Hexadecanoyl-[acp] + NADP+ <=> trans-Hexadec-2-enoyl-[acp] + NADPH + H+ (R04970, EC 1.3.1.10). Catalysed by enoyl-[acyl-carrier protein] reductase I: fabI.

Reaction sequence 2 (genes listed for only part of it):
Step 1: Acetyl-CoA <=> Malonyl-CoA. ATP + Acetyl-CoA + HCO3- <=> ADP + Orthophosphate + Malonyl-CoA (R00742, EC 6.4.1.2). Catalysed by acetyl-CoA carboxylase, biotin carboxylase subunit: accC (HT051_10390); acetyl-CoA carboxylase carboxyl transferase subunit alpha: HT051_03410; acetyl-CoA carboxylase carboxyl transferase subunit beta: HT051_00460; acetyl-CoA carboxylase biotin carboxyl carrier protein: accB (HT051_10385).
Step 2: Malonyl-CoA => Malonyl-[acyl-carrier protein]. Malonyl-CoA + Acyl-carrier protein <=> CoA + Malonyl-[acyl-carrier protein] (R01626, EC 2.3.1.39). Catalysed by [acyl-carrier-protein] S-malonyltransferase: fabD (HT051_08375).
Step 3: From the substrate of step 1: Acetyl-CoA => Acetyl-[acyl-carrier protein]. Reaction R01624. No gene is listed for this step.
Step 4: Acetyl-[acyl-carrier protein] + Malonyl-[acyl-carrier protein] => Acetoacetyl-[acp]. Reaction R04355 (fabB, fabF), as in step 1 of reaction sequence 1.
* Alternative to steps 3-4: Acetyl-CoA + Malonyl-[acyl-carrier protein] => Acetoacetyl-[acp]. Acetyl-CoA + Malonyl-[acyl-carrier protein] <=> Acetoacetyl-[acp] + CoA + CO2 (R10707, EC 2.3.1.180). Catalysed by 3-oxoacyl-[acyl-carrier-protein] synthase III: HT051_09105.

Further reactions:
* Hexadecanoic acid => Palmitoyl-CoA. ATP + Hexadecanoic acid + CoA <=> AMP + Palmitoyl-CoA + Diphosphate (R01280, EC 6.2.1.3). Catalysed by long-chain-fatty-acid---CoA ligase: HT051_10475.
* Acyl-[acyl-carrier protein] + Malonyl-[acyl-carrier protein] => 3-Oxoacyl-[acyl-carrier protein]. Acyl-[acyl-carrier protein] + Malonyl-[acyl-carrier protein] <=> 3-Oxoacyl-[acyl-carrier protein] + CO2 + Acyl-carrier protein (R02768, EC 2.3.1.179, 2.3.1.41). Catalysed by 3-oxoacyl-[acyl-carrier-protein] synthase I: fabB; 3-oxoacyl-[acyl-carrier-protein] synthase II: fabF.
* 3-Oxoacyl-[acyl-carrier protein] <=> (3R)-3-Hydroxyacyl-[acyl-carrier protein]. (3R)-3-Hydroxyacyl-[acyl-carrier protein] + NADP+ <=> 3-Oxoacyl-[acyl-carrier protein] + NADPH + H+ (R02767, EC 1.1.1.100). Catalysed by 3-oxoacyl-[acyl-carrier protein] reductase: HT051_01425, fabG.
* (3R)-3-Hydroxyacyl-[acyl-carrier protein] <=> trans-2,3-Dehydroacyl-[acyl-carrier protein]. (3R)-3-Hydroxyacyl-[acyl-carrier protein] <=> trans-2,3-Dehydroacyl-[acyl-carrier protein] + H2O (R10208, EC 4.2.1.59). Catalysed by 3-hydroxyacyl-[acyl-carrier protein] dehydratase / trans-2-decenoyl-[acyl-carrier protein] isomerase: fabA; 3-hydroxyacyl-[acyl-carrier-protein] dehydratase: fabZ.
* trans-2,3-Dehydroacyl-[acyl-carrier protein] <=> Acyl-[acyl-carrier protein]. Acyl-[acyl-carrier protein] + NAD+ <=> trans-2,3-Dehydroacyl-[acyl-carrier protein] + NADH + H+ (R01403, EC 1.3.1.9). Catalysed by enoyl-[acyl-carrier protein] reductase I: fabI.
* trans-2,3-Dehydroacyl-[acyl-carrier protein] <=> Acyl-[acyl-carrier protein]. Acyl-[acyl-carrier protein] + NADP+ <=> trans-2,3-Dehydroacyl-[acyl-carrier protein] + NADPH + H+ (R01404, EC 1.3.1.10). Catalysed by enoyl-[acyl-carrier protein] reductase I: fabI.
* Hexadecanoyl-[acp] + Malonyl-[acyl-carrier protein] => 3-Oxostearoyl-[acp]. Hexadecanoyl-[acp] + Malonyl-[acyl-carrier protein] <=> 3-Oxostearoyl-[acp] + Acyl-carrier protein + CO2 (R07762, EC 2.3.1.179, 2.3.1.41). Catalysed by 3-oxoacyl-[acyl-carrier-protein] synthase I: fabB; 3-oxoacyl-[acyl-carrier-protein] synthase II: fabF.
* 3-Oxostearoyl-[acp] <=> (3R)-3-Hydroxyoctadecanoyl-[acyl-carrier protein]. 3-Oxostearoyl-[acp] + NADPH + H+ <=> (3R)-3-Hydroxyoctadecanoyl-[acyl-carrier protein] + NADP+ (R07763, EC 1.1.1.100). Catalysed by 3-oxoacyl-[acyl-carrier protein] reductase: HT051_01425, fabG.
* (3R)-3-Hydroxyoctadecanoyl-[acyl-carrier protein] <=> (2E)-Octadecenoyl-[acp]. (3R)-3-Hydroxyoctadecanoyl-[acyl-carrier protein] <=> (2E)-Octadecenoyl-[acp] + H2O (R07764, EC 2.3.1.-, 4.2.1.-). Catalysed by 3-hydroxyacyl-[acyl-carrier-protein] dehydratase: fabZ.
* (2E)-Octadecenoyl-[acp] <=> Octadecanoyl-[acyl-carrier protein]. (2E)-Octadecenoyl-[acp] + NADH + H+ <=> Octadecanoyl-[acyl-carrier protein] + NAD+ (R07765, EC 1.3.1.9). Catalysed by enoyl-[acyl-carrier protein] reductase I: fabI.
* trans-Dec-2-enoyl-[acp] <=> cis-Dec-3-enoyl-[acp] (R07639, EC 5.3.3.14). Catalysed by 3-hydroxyacyl-[acyl-carrier protein] dehydratase / trans-2-decenoyl-[acyl-carrier protein] isomerase: fabA.
* Long-chain fatty acid => Long-chain acyl-CoA. ATP + Long-chain fatty acid + CoA <=> AMP + Diphosphate + Long-chain acyl-CoA (R00390, EC 6.2.1.3). Catalysed by long-chain-fatty-acid---CoA ligase: HT051_10475.

Other genes on the map:
* HT051_08385: acyl carrier protein [K02078]

The pathway described above: Fatty acid biosynthesis - Methyloligella sp. GL2
KEGG pathway metg00061
Class: Metabolism > Lipid metabolism

Modules complete in this genome:
* beta-Oxidation, acyl-CoA synthesis (M00086)
* Fatty acid biosynthesis, initiation (M00082)
* Fatty acid biosynthesis, elongation (M00083)
